K4ASK3
Organism: Solanum lycopersicum

Ligands in cell-cell communication lists:
K4CFJ6: listed by PlantPhoneDB; from orthologs